Pathway: Citrate cycle (TCA cycle) - Indolivaga capnocytophagoides SMU001
KEGG pathway icn00020
Organism: Indolivaga capnocytophagoides SMU001
Derived from the reference map by orthology, which does not show that the pathway is active here.
Only part of this genome's gene assignments is listed here.
Class: Metabolism > Carbohydrate metabolism

The citrate cycle (TCA cycle, Krebs cycle) is an important aerobic pathway for the final steps of the oxidation of carbohydrates and fatty acids. The cycle starts with acetyl-CoA, the activated form of acetate, derived from glycolysis and pyruvate oxidation for carbohydrates and from beta oxidation of fatty acids. The two-carbon acetyl group in acetyl-CoA is transferred to the four-carbon compound of oxaloacetate to form the six-carbon compound of citrate. In a series of reactions two carbons in citrate are oxidized to CO2 and the reaction pathway supplies NADH for use in the oxidative phosphorylation and other metabolic processes. The pathway also supplies important precursor metabolites including 2-oxoglutarate. At the end of the cycle the remaining four-carbon part is transformed back to oxaloacetate. According to the genome sequence data, many organisms seem to lack genes for the full cycle, but contain genes for specific segments.

Reactions
  Fumarate <=> (S)-Malate. (S)-Malate <=> Fumarate + H2O (R01082, EC 4.2.1.2). Catalysed by fumarate hydratase, class II: fumC (DCPSUM001_30650).
